Organism: Ureibacillus thermosphaericus. Proteins placed by automatic annotation (unreviewed entries).

Other members. Genes: efp (HNR36_001177, A0A840PVN3)

Pathway: polypeptide chain elongation (protein biosynthesis) in Ureibacillus thermosphaericus.
